# Traes_1AL_A9FB6BF52 targets (part 12 of 13)

Organism: Triticum aestivum
Source: PlantRegMap

Genes with the motif in their promoter, continued:
Traes_6AS_F7991A34C, Traes_6AS_F7B50CFC6, Traes_6AS_F7B50CFC61, Traes_6AS_F9770B3A1, Traes_6AS_FA7234B20, Traes_6AS_FB2709E0E, Traes_6AS_FBB2AFAAB, Traes_6AS_FBBCFBCB0, Traes_6AS_FC984D57D, Traes_6AS_FCFE7953F, Traes_6AS_FD65338C6, Traes_6AS_FD8F6B539, Traes_6AS_FDAA3C689, Traes_6AS_FDAB8AF16, Traes_6AS_FE95E87E9, Traes_6AS_FE95E87E91, Traes_6AS_FFD6817C2, Traes_6BL_017F7FCF8, Traes_6BL_0556FA766, Traes_6BL_07B4D2C8C, Traes_6BL_0991C0FA9, Traes_6BL_09D40DDCB, Traes_6BL_0C13DC137, Traes_6BL_0C9447CF5, Traes_6BL_0DE7A367C,
Traes_6BL_100B11DE6, Traes_6BL_102D3B9FB, Traes_6BL_10A30F5AE, Traes_6BL_10D4D2F55, Traes_6BL_11100D2AF, Traes_6BL_138A992CC, Traes_6BL_138BFF42C, Traes_6BL_139ECC554, Traes_6BL_13B361CEB, Traes_6BL_14D4790B3, Traes_6BL_1522620BB, Traes_6BL_16133BA55, Traes_6BL_18A3A5561, Traes_6BL_1EA20D10A, Traes_6BL_2104F03BC, Traes_6BL_22DCB4C2A, Traes_6BL_230A1A6AE, Traes_6BL_24443EF21, Traes_6BL_25AA39AE9, Traes_6BL_25C26BDFC, Traes_6BL_260423FAA, Traes_6BL_27A11A6C1, Traes_6BL_2B7CA3A9E, Traes_6BL_2B9222522, Traes_6BL_2CABEEE14,
Traes_6BL_2D2AE8A5C, Traes_6BL_30B66B691, Traes_6BL_30EFB4704, Traes_6BL_35D28B7FF, Traes_6BL_37672E294, Traes_6BL_393B2508F, Traes_6BL_39C1D2EBF, Traes_6BL_3BE1AC22A, Traes_6BL_3DB248F4B, Traes_6BL_3DFFABABA, Traes_6BL_41BE07449, Traes_6BL_42F50C373, Traes_6BL_455AC0A16, Traes_6BL_4672C88CF, Traes_6BL_4B189C2D11, Traes_6BL_4E302BCAC, Traes_6BL_503A71C96, Traes_6BL_55882F049, Traes_6BL_5754C9B55, Traes_6BL_5AA3D02B3, Traes_6BL_5CF5E4EBD, Traes_6BL_5E211AB35, Traes_6BL_5E333EE501, Traes_6BL_5E9EAC984, Traes_6BL_63FB12617,
Traes_6BL_64C083018, Traes_6BL_67708CB61, Traes_6BL_6851E2F7F, Traes_6BL_68945C40C, Traes_6BL_6AC5AB750, Traes_6BL_6C90FED32, Traes_6BL_6D7561359, Traes_6BL_6F4EAFB44, Traes_6BL_725FA4C6B, Traes_6BL_7462E6F9B, Traes_6BL_7546CCA0E, Traes_6BL_792759E85, Traes_6BL_7A33EADA3, Traes_6BL_7C3E7D081, Traes_6BL_7C79272801, Traes_6BL_7D78C7CEC, Traes_6BL_7FFC46B84, Traes_6BL_804978C0C, Traes_6BL_8093EA50C, Traes_6BL_81E60BF7D, Traes_6BL_820B1A800, Traes_6BL_8230A57B1, Traes_6BL_82D755454, Traes_6BL_832F52688, Traes_6BL_839852A89,
Traes_6BL_83DE6DC09, Traes_6BL_8AAA3EBB3, Traes_6BL_8BCEE45FB, Traes_6BL_8E1F6A421, Traes_6BL_8E9871177, Traes_6BL_8F8B4C47F, Traes_6BL_936B5B999, Traes_6BL_9478CD04B, Traes_6BL_94AD62DAB, Traes_6BL_96B1E804F, Traes_6BL_98F3C9404, Traes_6BL_9AE0B93C2, Traes_6BL_9E676EFEC, Traes_6BL_9F15653EC, Traes_6BL_A029EA67E, Traes_6BL_A04A371D0, Traes_6BL_A159DD578, Traes_6BL_A169A3ECB, Traes_6BL_A32D31924, Traes_6BL_A8A2C574A, Traes_6BL_A8A9A2308, Traes_6BL_A8D141E69, Traes_6BL_A90AD7EE5, Traes_6BL_A95D82BE3, Traes_6BL_AD6F07421,
Traes_6BL_ADC8482F9, Traes_6BL_AE30312EA, Traes_6BL_B140C1035, Traes_6BL_B241C6BFD, Traes_6BL_B28AE8FC6, Traes_6BL_B3516091E, Traes_6BL_B3CB27532, Traes_6BL_B515119A2, Traes_6BL_B6061C867, Traes_6BL_B61FD2C2F, Traes_6BL_B66D07D87, Traes_6BL_B6EEAFB65, Traes_6BL_B706DF460, Traes_6BL_BB8BB1288, Traes_6BL_BBAB49AFF, Traes_6BL_BE3B778F6, Traes_6BL_BEA7F3D35, Traes_6BL_BF811BFE6, Traes_6BL_C021CF1A9, Traes_6BL_C64C879EF, Traes_6BL_C6765BF18, Traes_6BL_C802F81B8, Traes_6BL_C8ED6D1AF, Traes_6BL_CB0A10DC9, Traes_6BL_CC2EE48DB,
Traes_6BL_CCCC75EB3, Traes_6BL_CCCC75EB31, Traes_6BL_CE57C013E, Traes_6BL_CE5E65186, Traes_6BL_CE9FF206C, Traes_6BL_CFB9FE102, Traes_6BL_D08076F58, Traes_6BL_D4C88549F, Traes_6BL_D56AC221F, Traes_6BL_D6CCFBDDC, Traes_6BL_D6D2C4E2C, Traes_6BL_D978CA89A, Traes_6BL_D9A03B5CC, Traes_6BL_DBB55C8E1, Traes_6BL_DBB55C8E11, Traes_6BL_DF9519C97, Traes_6BL_DFD623460, Traes_6BL_E1AC2DA1A, Traes_6BL_E21C6FFC3, Traes_6BL_E486D0E41, Traes_6BL_EB62B28F2, Traes_6BL_EFB7FE3FA, Traes_6BL_F330E7BCB, Traes_6BL_F4AF4CD45, Traes_6BL_F515D039E,
Traes_6BL_F5889C649, Traes_6BL_F62A3D668, Traes_6BL_F63054AAB, Traes_6BL_F64D92B02, Traes_6BL_F7B1410FB, Traes_6BL_F8C60E70C, Traes_6BL_F8CC1424D, Traes_6BL_FC54B7E8F, Traes_6BL_FC5E3E382, Traes_6BS_01B608644, Traes_6BS_0207E6947, Traes_6BS_080DBDAF0, Traes_6BS_0A0D4935D, Traes_6BS_0EC749F9F, Traes_6BS_0FA160F34, Traes_6BS_124AE243B, Traes_6BS_15B6ECB56, Traes_6BS_161E1BDCF, Traes_6BS_193FC8B1F, Traes_6BS_1AE1C47BC, Traes_6BS_1F35A5BB9, Traes_6BS_1F3F8F2E6, Traes_6BS_2125E90F3, Traes_6BS_24A6FE302, Traes_6BS_25CE20434,
Traes_6BS_27BE3E745, Traes_6BS_2C22010E1, Traes_6BS_2F108C5BB, Traes_6BS_302BCA824, Traes_6BS_31E54BAB2, Traes_6BS_32CB3FA67, Traes_6BS_338CD771C, Traes_6BS_3D502C4FF, Traes_6BS_3D918779D, Traes_6BS_40E235372, Traes_6BS_4235AFA5D, Traes_6BS_428744205, Traes_6BS_487628194, Traes_6BS_4B23FB2A3, Traes_6BS_4B40F6372, Traes_6BS_4DA724E79, Traes_6BS_5500E7783, Traes_6BS_56F3DBA42, Traes_6BS_5790FB139, Traes_6BS_59495EEC0, Traes_6BS_59997C24A, Traes_6BS_5A77A3321, Traes_6BS_60289FA38, Traes_6BS_6098E9514, Traes_6BS_612E85484,
Traes_6BS_61D59C8FC, Traes_6BS_63C2E4C75, Traes_6BS_640931130, Traes_6BS_678D90F4F, Traes_6BS_6ED53953A, Traes_6BS_71D6D5914, Traes_6BS_7388DE5F9, Traes_6BS_746A541C4, Traes_6BS_76988E60D, Traes_6BS_7800EA2AE, Traes_6BS_786506F3D, Traes_6BS_78FE25CD9, Traes_6BS_799C4B012, Traes_6BS_7BE581437, Traes_6BS_7E2C8432F, Traes_6BS_837B607E0, Traes_6BS_83EAC5FBE, Traes_6BS_85577CA32, Traes_6BS_8623F45E9, Traes_6BS_8763579A7, Traes_6BS_8837AC45F, Traes_6BS_8DA635027, Traes_6BS_8E1F34884, Traes_6BS_8EC4D2443, Traes_6BS_918A7F9A7,
Traes_6BS_9190A139B, Traes_6BS_96BDF5B4E, Traes_6BS_96BDF5B4E1, Traes_6BS_98EC1CC44, Traes_6BS_996655974, Traes_6BS_9B5E0D636, Traes_6BS_A09EEDEA0, Traes_6BS_A4F1E63CE, Traes_6BS_A7A690AA7, Traes_6BS_A8901EA1F, Traes_6BS_A9E399B0D, Traes_6BS_AA4762A4C, Traes_6BS_AAC9D287B, Traes_6BS_AD9956B94, Traes_6BS_B26FD03C8, Traes_6BS_B59D85BB7, Traes_6BS_BA8489C46, Traes_6BS_BD894AD26, Traes_6BS_BDD764DA6, Traes_6BS_C0541C405, Traes_6BS_C097D4DD4, Traes_6BS_C4E87D47A, Traes_6BS_C730D1DDD, Traes_6BS_C730D1DDD1, Traes_6BS_CBD931158,
Traes_6BS_CC20739DE, Traes_6BS_CDF98F11F, Traes_6BS_D1779449D, Traes_6BS_D314BF61D, Traes_6BS_D830CEEF6, Traes_6BS_DAEB12E45, Traes_6BS_DC3A58192, Traes_6BS_E0CB1E1A2, Traes_6BS_E376CCC90, Traes_6BS_E63E326DB, Traes_6BS_E8BBBDB21, Traes_6BS_E8E4596FF, Traes_6BS_E96E17B28, Traes_6BS_E96E17B281, Traes_6BS_E98E40714, Traes_6BS_EAFF16AFF, Traes_6BS_EB9B0EC98, Traes_6BS_F7467724F, Traes_6BS_FC2CB372F, Traes_6BS_FCCDA25E1, Traes_6BS_FD2CEF13A, Traes_6DL_00650EDD1, Traes_6DL_010CF6D08, Traes_6DL_01E9A5EC9, Traes_6DL_02C9D8BA3,
Traes_6DL_04F818D04, Traes_6DL_05160A3F7, Traes_6DL_06FF61753, Traes_6DL_074DBBE24, Traes_6DL_0777A20D4, Traes_6DL_079C2F13D, Traes_6DL_07D006726, Traes_6DL_07FE24440, Traes_6DL_09D4F1804, Traes_6DL_0A287E82E, Traes_6DL_0A287E82E1, Traes_6DL_0BB8C0273, Traes_6DL_0FE23AAD8, Traes_6DL_101F49DA5, Traes_6DL_1072A547C, Traes_6DL_11374490D, Traes_6DL_125C2A314, Traes_6DL_126357B0A, Traes_6DL_12B18A2F0, Traes_6DL_132CCCDA3, Traes_6DL_1334C2E40, Traes_6DL_134445958, Traes_6DL_13703732A, Traes_6DL_13E97DD1B, Traes_6DL_13EE30C41,
Traes_6DL_156191BA0, Traes_6DL_1571314A3, Traes_6DL_16279F989, Traes_6DL_162F04063, Traes_6DL_164671C3E, Traes_6DL_174D8540E, Traes_6DL_17B0784C6, Traes_6DL_1A0ACFDF0, Traes_6DL_1A7505B25, Traes_6DL_1A7783E53, Traes_6DL_1B602AE2C, Traes_6DL_1B8AB98C6, Traes_6DL_1CADA782C, Traes_6DL_1D27A5347, Traes_6DL_1D288651B, Traes_6DL_1F3E2EB62, Traes_6DL_1F6E2665D, Traes_6DL_1FD00AF99, Traes_6DL_2012FD949, Traes_6DL_21618BF83, Traes_6DL_21FCA7C5E, Traes_6DL_22478164A, Traes_6DL_237C26703, Traes_6DL_244C908B5, Traes_6DL_246CD6A82,
Traes_6DL_24A8AB125, Traes_6DL_24B9E65D8, Traes_6DL_256D92F8A, Traes_6DL_2741ED59B, Traes_6DL_27D4FA76F, Traes_6DL_2807D89841, Traes_6DL_2811F0947, Traes_6DL_283DF62C8, Traes_6DL_2918A17AC, Traes_6DL_2A5CCBE77, Traes_6DL_2A69F7528, Traes_6DL_2A8470A5D, Traes_6DL_2AD1249D8, Traes_6DL_2B9EB1505, Traes_6DL_2C3EC4BAB, Traes_6DL_2C820896C, Traes_6DL_2F14F99C2, Traes_6DL_30AD166CD, Traes_6DL_31426544C, Traes_6DL_31C0EE45D, Traes_6DL_31C0EE45D1, Traes_6DL_31E70BF0E, Traes_6DL_32BCE46FE, Traes_6DL_3331558BA, Traes_6DL_3331558BA1,
Traes_6DL_3374D6905, Traes_6DL_33CEA818C, Traes_6DL_342E40B9A, Traes_6DL_362A0041F, Traes_6DL_368E5ECD5, Traes_6DL_36ED21699, Traes_6DL_377580D50, Traes_6DL_38474B3B9, Traes_6DL_38C99FDEB, Traes_6DL_390A74340, Traes_6DL_39276DDB6, Traes_6DL_3AAAA4C04, Traes_6DL_3AAE464EA, Traes_6DL_3AE251888, Traes_6DL_3B2B24154, Traes_6DL_3B2EE54E4, Traes_6DL_3B9E63F04, Traes_6DL_3BF4523A7, Traes_6DL_3C0C05516, Traes_6DL_3C24839E6, Traes_6DL_3D072DB07, Traes_6DL_3DCFAB31F, Traes_6DL_3DDE4977B, Traes_6DL_3E0EBD8FB, Traes_6DL_3E51D4306,
Traes_6DL_3ED4C3974, Traes_6DL_3F7FAE7F9, Traes_6DL_3F818F77E, Traes_6DL_3FAF7D4A9, Traes_6DL_3FC2CA591, Traes_6DL_416FF03E2, Traes_6DL_41A4CE766, Traes_6DL_41CBE9959, Traes_6DL_426E71A31, Traes_6DL_42BD5F486, Traes_6DL_4312D18CF, Traes_6DL_448ED5FE6, Traes_6DL_44BE0AB26, Traes_6DL_458CAEF7A, Traes_6DL_459FEB335, Traes_6DL_45CF6C854, Traes_6DL_461005316, Traes_6DL_470D0083E, Traes_6DL_472B97393, Traes_6DL_47D687957, Traes_6DL_48BE5BFB6, Traes_6DL_492F66EC5, Traes_6DL_4AF1E2B10, Traes_6DL_4B1BCBFD7, Traes_6DL_4B89E8742,
Traes_6DL_4BFF8044C, Traes_6DL_4DA1FADE8, Traes_6DL_4DFE8F771, Traes_6DL_4E9ADFC33, Traes_6DL_508A929E4, Traes_6DL_50C15DF89, Traes_6DL_518F5BCCC, Traes_6DL_5256CC04C, Traes_6DL_5261C8B0B, Traes_6DL_534DC1B5D, Traes_6DL_557D70172, Traes_6DL_55E306F22, Traes_6DL_569FCEEC5, Traes_6DL_59ABDD919, Traes_6DL_59DB06B9F, Traes_6DL_5A798493E, Traes_6DL_5B1B3211E, Traes_6DL_5B240331E, Traes_6DL_5C4CCEFB4, Traes_6DL_5CA0A526A, Traes_6DL_5E7B1EA4D, Traes_6DL_5EDB25BE1, Traes_6DL_5EE858F27, Traes_6DL_6055CD952, Traes_6DL_61A21CCA3,
Traes_6DL_61AA02A3D, Traes_6DL_62A15AED6, Traes_6DL_62C36149A, Traes_6DL_63F419296, Traes_6DL_6442754B1, Traes_6DL_64573D0A6, Traes_6DL_647A6F4D9, Traes_6DL_6505B36DC, Traes_6DL_654FA62C2, Traes_6DL_65F7E09D2, Traes_6DL_65FE6E553, Traes_6DL_67E759393, Traes_6DL_691A7F34F, Traes_6DL_69C31FA81, Traes_6DL_69D581884, Traes_6DL_6AA267E0C, Traes_6DL_6ACC2BB43, Traes_6DL_6AEB2A3DF, Traes_6DL_6B6883C04, Traes_6DL_6BBA963FA, Traes_6DL_6C1ACB92E, Traes_6DL_6CD3FD566, Traes_6DL_6CE682354, Traes_6DL_6D896315B, Traes_6DL_6EC763C47,
Traes_6DL_6ED88425D, Traes_6DL_6F337B912, Traes_6DL_6F7AB4147, Traes_6DL_6F7AB41471, Traes_6DL_70F5FEBAA, Traes_6DL_714C5FC00, Traes_6DL_743B2910D, Traes_6DL_762930872, Traes_6DL_766059215, Traes_6DL_776CE1DCC, Traes_6DL_7865543E0, Traes_6DL_7892214C8, Traes_6DL_78E7C8138, Traes_6DL_7C05D9333, Traes_6DL_7E9F8A3B5, Traes_6DL_7F2175923, Traes_6DL_7FBDCD7EC, Traes_6DL_802B0691E, Traes_6DL_81BBECB25, Traes_6DL_8220431F0, Traes_6DL_83AF38CAC, Traes_6DL_841501441, Traes_6DL_84B2604E5, Traes_6DL_84E14AD8D, Traes_6DL_850266B2A,
Traes_6DL_8557FAE35, Traes_6DL_85BE54005, Traes_6DL_85C5BDEEE, Traes_6DL_85F523079, Traes_6DL_8716BB379, Traes_6DL_882BC1812, Traes_6DL_885B97D07, Traes_6DL_88DFCF552, Traes_6DL_8AFCDA0CB, Traes_6DL_8B7AE5FF2, Traes_6DL_8BB9C8AB8, Traes_6DL_8C9B1AD8A, Traes_6DL_8D3AF7514, Traes_6DL_8DC26E935, Traes_6DL_8E875620A, Traes_6DL_9005A6EE5, Traes_6DL_901793D6D, Traes_6DL_90AF91F23, Traes_6DL_90C88ED81, Traes_6DL_91B628FEA, Traes_6DL_94E418822, Traes_6DL_961B6AFC5, Traes_6DL_963E5251D, Traes_6DL_96565C346, Traes_6DL_9A7085C4E,
Traes_6DL_9AACD64C4, Traes_6DL_9AD655CD3, Traes_6DL_9B3F464C91, Traes_6DL_9B9465CF5, Traes_6DL_9C29DEC89, Traes_6DL_9EAD67179, Traes_6DL_9F263A3BF, Traes_6DL_9FAEC67A9, Traes_6DL_A07757F7A, Traes_6DL_A16ADEA1E, Traes_6DL_A19C3ABDA, Traes_6DL_A2F962052, Traes_6DL_A388706AB, Traes_6DL_A426BBEBB, Traes_6DL_A4492DF02, Traes_6DL_A578F1B4E, Traes_6DL_A58F6461B, Traes_6DL_A744706DE, Traes_6DL_A81DB821C, Traes_6DL_A98074833, Traes_6DL_AAE181FC9, Traes_6DL_AB806B5E5, Traes_6DL_AC060BD8E, Traes_6DL_AC4A1AB13, Traes_6DL_AD480EAB0,
Traes_6DL_AED30EAE0, Traes_6DL_AF0A9560C, Traes_6DL_B0C13F955, Traes_6DL_B3D380E3B, Traes_6DL_B3E48A6B1, Traes_6DL_B52A6C84E, Traes_6DL_B564E88AB, Traes_6DL_B63C122DF, Traes_6DL_B67849C3E, Traes_6DL_BAB9FB31A, Traes_6DL_BB3C27AA5, Traes_6DL_BB741D45B, Traes_6DL_BBCCD5C79, Traes_6DL_BC09F297D, Traes_6DL_BC8B75A69, Traes_6DL_BC91B5A5E, Traes_6DL_BD6F626D5, Traes_6DL_BDE16BC4F, Traes_6DL_BE568336E, Traes_6DL_C00712716, Traes_6DL_C035E2EAB, Traes_6DL_C160E8CEF, Traes_6DL_C19D38605, Traes_6DL_C27CEED76, Traes_6DL_C2BF14B7D,
Traes_6DL_C318F67AD, Traes_6DL_C31C517B3, Traes_6DL_C3FEE9DFF, Traes_6DL_C5F05FFAD, Traes_6DL_C6EE19233, Traes_6DL_C7950F6D1, Traes_6DL_C8198CD4A, Traes_6DL_C957FA95D, Traes_6DL_C96E2AD60, Traes_6DL_C9D547BF6, Traes_6DL_CC47E7142, Traes_6DL_CC87CFA38, Traes_6DL_CE24C9379, Traes_6DL_CE6D0377D, Traes_6DL_CEF5C41BD, Traes_6DL_CF376E046, Traes_6DL_CF7D4D7CA, Traes_6DL_D0A6C1B00, Traes_6DL_D0BE06357, Traes_6DL_D12A6B069, Traes_6DL_D1A5ADC16, Traes_6DL_D2EE6A029, Traes_6DL_D343E8C06, Traes_6DL_D3EA19F4E, Traes_6DL_D47B05368,
Traes_6DL_D4D750D7C, Traes_6DL_D50C690F7, Traes_6DL_D582C5427, Traes_6DL_D71D8EDE8, Traes_6DL_D735731A4, Traes_6DL_D78FDB297, Traes_6DL_D8C428186, Traes_6DL_D8FAF314B, Traes_6DL_D9C861357, Traes_6DL_DAEDC33C5, Traes_6DL_DBCA4E7D8, Traes_6DL_DCC989DA7, Traes_6DL_DCE081922, Traes_6DL_DCE337D09, Traes_6DL_DF6D94C4E, Traes_6DL_E14EF5011, Traes_6DL_E1A1D63D9, Traes_6DL_E24A4B203, Traes_6DL_E2589E93D, Traes_6DL_E31AB6EED, Traes_6DL_E32E79B84, Traes_6DL_E3552E85E, Traes_6DL_E41721EC0, Traes_6DL_E43B78D15, Traes_6DL_E4826359D,
Traes_6DL_E5423261A, Traes_6DL_E6254AC97, Traes_6DL_E6A9956C8, Traes_6DL_E7AB8D99E, Traes_6DL_E87DBFB1C, Traes_6DL_E8B30F862, Traes_6DL_E9B722006, Traes_6DL_EB6020454, Traes_6DL_EB70B6EC21, Traes_6DL_EC931073B, Traes_6DL_ECAA4E26E, Traes_6DL_EE9625E89, Traes_6DL_EEB5BD8A2, Traes_6DL_EF6D5D4FA, Traes_6DL_EFFE45766, Traes_6DL_F101C7DB6, Traes_6DL_F16253948, Traes_6DL_F1BE6CD84, Traes_6DL_F1E889CE5, Traes_6DL_F28CD5554, Traes_6DL_F48A5E31E, Traes_6DL_F4FBB448F, Traes_6DL_F57FA163E, Traes_6DL_F65A319B4, Traes_6DL_F7015CE89,
Traes_6DL_F87EED8EC, Traes_6DL_F9179CEF0, Traes_6DL_F92A8E35F, Traes_6DL_F93CD32E9, Traes_6DL_F97DA39AD, Traes_6DL_F980A7D9A, Traes_6DL_F9DC99106, Traes_6DL_FB8754E4C, Traes_6DL_FD053E3A8, Traes_6DL_FD0D2AD54, Traes_6DL_FD43A9DA1, Traes_6DL_FDF34AF3E, Traes_6DL_FE43CA801, Traes_6DS_005750CA1, Traes_6DS_0077155BE, Traes_6DS_00A4158A4, Traes_6DS_02839BCD3, Traes_6DS_0297D5A65, Traes_6DS_0344ECC33, Traes_6DS_03B231497, Traes_6DS_0515A0974, Traes_6DS_07853481B, Traes_6DS_07B4BBD87, Traes_6DS_09DDF826F, Traes_6DS_0A63BBC50,
Traes_6DS_0ACE5E5F8, Traes_6DS_0DE729568, Traes_6DS_10AF3149F, Traes_6DS_10AF3149F1, Traes_6DS_1188E0036, Traes_6DS_125921257, Traes_6DS_152E971F8, Traes_6DS_15BC0DE00, Traes_6DS_1663A52241, Traes_6DS_17F8F7326, Traes_6DS_188C0F26E, Traes_6DS_18C6E11D3, Traes_6DS_18D0266CD, Traes_6DS_1C92A445F, Traes_6DS_1CC9DD1EC, Traes_6DS_1DBF87531, Traes_6DS_1FF05042E, Traes_6DS_2249907AB, Traes_6DS_2593088B3, Traes_6DS_26310F0F6, Traes_6DS_2AA316581, Traes_6DS_2B2F9C290, Traes_6DS_2B4DD9F90, Traes_6DS_2CF43465F, Traes_6DS_2D4EFFF3E,
Traes_6DS_2D5421B49, Traes_6DS_2D5442E04, Traes_6DS_2DCB2162F, Traes_6DS_2E2FF9774, Traes_6DS_2ED27FB5E, Traes_6DS_2ED8299A11, Traes_6DS_2F1995526, Traes_6DS_2F77E1434, Traes_6DS_2F7EF47FD, Traes_6DS_315CCC3AB, Traes_6DS_319C3544F, Traes_6DS_3440F07E1, Traes_6DS_350AB7B02, Traes_6DS_36F208EBC, Traes_6DS_379A1EE8B, Traes_6DS_38F105C68, Traes_6DS_39D78B2B5, Traes_6DS_3A1EA267A, Traes_6DS_3B0856CD9, Traes_6DS_3BFB2F961, Traes_6DS_3FB5A7717, Traes_6DS_422644406, Traes_6DS_425AC7525, Traes_6DS_432AE5CD2, Traes_6DS_4362C4E69,
Traes_6DS_441638371, Traes_6DS_475E04221, Traes_6DS_49E3DF43C, Traes_6DS_4A5A59E92, Traes_6DS_4A6B647AB, Traes_6DS_4C3311ED3, Traes_6DS_4CE89EE07, Traes_6DS_4DEE3C648, Traes_6DS_4E0833FB1, Traes_6DS_4FFB0E161, Traes_6DS_50E0A27BF, Traes_6DS_518266AF7, Traes_6DS_51C692BC1, Traes_6DS_521329326, Traes_6DS_536814F70, Traes_6DS_545F22307, Traes_6DS_55643F0F6, Traes_6DS_55790D2FA, Traes_6DS_564251296, Traes_6DS_569545CCF, Traes_6DS_593E364A7, Traes_6DS_5A1C3F7C4, Traes_6DS_5CD55B199, Traes_6DS_5E36DC72C, Traes_6DS_5E37DA72B,
Traes_6DS_60700BD59, Traes_6DS_60FD782AC, Traes_6DS_61DE5CB14, Traes_6DS_62213AC97, Traes_6DS_64DD7BAA2, Traes_6DS_65C9FD79A, Traes_6DS_660F78A23, Traes_6DS_689EA9035, Traes_6DS_69B3DEB0F, Traes_6DS_6A0696911, Traes_6DS_6B874EB85, Traes_6DS_6D2C07E0F, Traes_6DS_6E7BA233C, Traes_6DS_6ECD63B95, Traes_6DS_718B6999D, Traes_6DS_722E95799, Traes_6DS_72B4D1248, Traes_6DS_736C683F8, Traes_6DS_7430643D6, Traes_6DS_75C2FBF08, Traes_6DS_762984823, Traes_6DS_764EC2D49, Traes_6DS_773E12B84, Traes_6DS_7801A44F0, Traes_6DS_78211FFA0,
Traes_6DS_7979B425D, Traes_6DS_79BC66C99, Traes_6DS_7A1EB4B66, Traes_6DS_7AEF89EBA, Traes_6DS_7BDE4D0B8, Traes_6DS_7C389C178, Traes_6DS_7D3BEF6A9, Traes_6DS_7D47E7815, Traes_6DS_7F5EAFD9A, Traes_6DS_81FCBDE0F, Traes_6DS_86EE120E6, Traes_6DS_87DB9A2F3, Traes_6DS_883C011AD, Traes_6DS_89224B2D5, Traes_6DS_89381881E, Traes_6DS_893F318A9, Traes_6DS_89C9025A4, Traes_6DS_8A0136580, Traes_6DS_8CB5C0B1E, Traes_6DS_8FBD67A01, Traes_6DS_8FE68061D, Traes_6DS_906717384, Traes_6DS_917F37B6F, Traes_6DS_9184F1B4B, Traes_6DS_9354E8627,
Traes_6DS_93C7DA226, Traes_6DS_93C7DA2261, Traes_6DS_93F72DE87, Traes_6DS_9452342E3, Traes_6DS_9789F4EBF, Traes_6DS_981192AAE, Traes_6DS_9A2599CC3, Traes_6DS_9A50A63A9, Traes_6DS_9B2107C08, Traes_6DS_9BA9DDFBC, Traes_6DS_9BBDCC9F7, Traes_6DS_9C8D795DA, Traes_6DS_9DD64BD48, Traes_6DS_9E13FEA61, Traes_6DS_9EE760200, Traes_6DS_A288F7084, Traes_6DS_A3249A153, Traes_6DS_A3B8C7F92, Traes_6DS_A490DF33E, Traes_6DS_A535D19F7, Traes_6DS_A68DC61AF, Traes_6DS_A6B89FCF4, Traes_6DS_A720DE7E0, Traes_6DS_A7686975F, Traes_6DS_A84036608,
Traes_6DS_AA2D87617, Traes_6DS_AD6AA9813, Traes_6DS_B25465C97, Traes_6DS_B36029F4D, Traes_6DS_B551E20EA, Traes_6DS_B7901A2D31, Traes_6DS_B8C02D9BB, Traes_6DS_B9370DB9A, Traes_6DS_BB1658EE2, Traes_6DS_BBBE06248, Traes_6DS_BBED0F4A4, Traes_6DS_BCDF8B2A1, Traes_6DS_BCE24BE99, Traes_6DS_BD6C73516, Traes_6DS_BF460054E, Traes_6DS_BFC4E8660, Traes_6DS_C1F9EAF02, Traes_6DS_C2E0F7B0F, Traes_6DS_C3091355F, Traes_6DS_C39051FF6, Traes_6DS_C3E4CCAAC, Traes_6DS_C48509C38, Traes_6DS_C4C3994CE, Traes_6DS_C4D93239C, Traes_6DS_C7D4BC9C4,
Traes_6DS_C82936CD0, Traes_6DS_C858983B7, Traes_6DS_C89CDEA0E, Traes_6DS_C99E36CB9, Traes_6DS_CA4C01DEF, Traes_6DS_CD2A1839B, Traes_6DS_CE3DE16AC, Traes_6DS_D1AFFC860, Traes_6DS_D37F9D4C7, Traes_6DS_D8300E50E, Traes_6DS_D904CE724, Traes_6DS_DB325C573, Traes_6DS_DBB150A6A, Traes_6DS_DC698DBA3, Traes_6DS_DDDDD4154, Traes_6DS_DE8449373, Traes_6DS_DE84493731, Traes_6DS_DE865EA6D, Traes_6DS_DEF2E0AA7, Traes_6DS_DF241FF21, Traes_6DS_DF702DB91, Traes_6DS_DFD77F306, Traes_6DS_E2939A3CD, Traes_6DS_E40C08883, Traes_6DS_E43F14117,
Traes_6DS_E495A59D3, Traes_6DS_E745E946C, Traes_6DS_E8AEB352A, Traes_6DS_EAB8901AD, Traes_6DS_EB9F7BB23, Traes_6DS_ECBD84888, Traes_6DS_ED3E8A7A7, Traes_6DS_EDFE62141, Traes_6DS_F00EB2E01, Traes_6DS_F00EB2E011, Traes_6DS_F0694CB9C, Traes_6DS_F0FC6A475, Traes_6DS_F23A0A25E, Traes_6DS_F25440411, Traes_6DS_F359F2588, Traes_6DS_F56597DB3, Traes_6DS_F6C7E588F, Traes_6DS_F70B321FD, Traes_6DS_F78138578, Traes_6DS_F92B11C41, Traes_6DS_F94515540, Traes_6DS_F9E67A135, Traes_6DS_FA0614C65, Traes_6DS_FB434BB3C, Traes_6DS_FF796FBC9,
Traes_7AL_00A01920C, Traes_7AL_00B01AD13, Traes_7AL_014D9E18A, Traes_7AL_0245C6B4E, Traes_7AL_03858230B, Traes_7AL_043F7AE3F, Traes_7AL_051AEA32C, Traes_7AL_05778CC85, Traes_7AL_05FE74007, Traes_7AL_068FFF550, Traes_7AL_06A5A5CC0, Traes_7AL_07B7BEEC31, Traes_7AL_088A3A35F, Traes_7AL_093A793A0, Traes_7AL_09A36AAE41, Traes_7AL_0A50150B8, Traes_7AL_0A6CD0C9D, Traes_7AL_0B424865F, Traes_7AL_0D6795125, Traes_7AL_0D8CE421C, Traes_7AL_0F80A5E81, Traes_7AL_0FFE02C4C, Traes_7AL_10CDA1C0B, Traes_7AL_112C7294C, Traes_7AL_118E89CA7,
Traes_7AL_135129885, Traes_7AL_13587A663, Traes_7AL_13DE4FF55, Traes_7AL_1453BA604, Traes_7AL_14A2B5C82, Traes_7AL_1522CB55B, Traes_7AL_16CAC66ED, Traes_7AL_1784D5698, Traes_7AL_17EF1FF01, Traes_7AL_184C5BD7D, Traes_7AL_18EE69735, Traes_7AL_18F7A4930, Traes_7AL_199EA4BA2, Traes_7AL_1A2E3CC90, Traes_7AL_1A2E3CC901, Traes_7AL_1A2E3CC902, Traes_7AL_1BAB53DCE, Traes_7AL_1BC53C605, Traes_7AL_1C3690D5C, Traes_7AL_1E0820435, Traes_7AL_219572879, Traes_7AL_21DF0F04B, Traes_7AL_233D0A42E, Traes_7AL_233FD66F1, Traes_7AL_25850F96F,
Traes_7AL_2736E0CC2, Traes_7AL_28C9FA3AC, Traes_7AL_2A1A90A65, Traes_7AL_2B5610848, Traes_7AL_2C76D82CD, Traes_7AL_304975395, Traes_7AL_30F5D9448, Traes_7AL_31F62D142, Traes_7AL_3363AD1E0, Traes_7AL_33AA9A079, Traes_7AL_351579C24, Traes_7AL_353A69D0F, Traes_7AL_37A04DC59, Traes_7AL_39C09F160, Traes_7AL_3ACEF0277, Traes_7AL_3BD403D4B, Traes_7AL_3C02C0206, Traes_7AL_3C614133C, Traes_7AL_3DBF64372, Traes_7AL_3ED7A9663, Traes_7AL_3FF4A81EE, Traes_7AL_410F225D7, Traes_7AL_44086C56B, Traes_7AL_4420DA0E0, Traes_7AL_4436CD5BC,
Traes_7AL_46A216A38, Traes_7AL_46EA905C1, Traes_7AL_46FF52BCC, Traes_7AL_47E292A21, Traes_7AL_480083BC2, Traes_7AL_48612DFF5, Traes_7AL_4A518CDE1, Traes_7AL_4E68C2154, Traes_7AL_4E9F3315E, Traes_7AL_4F267DBCF, Traes_7AL_4F3563535, Traes_7AL_504C89536, Traes_7AL_5258EA9B5, Traes_7AL_52F3AE87C, Traes_7AL_564D1698F, Traes_7AL_5A75D1F34, Traes_7AL_5AD772D91, Traes_7AL_5BBAC2C7D, Traes_7AL_5D4028AF1, Traes_7AL_5D8A7ACA8, Traes_7AL_5F518BA6A, Traes_7AL_60BC522E3, Traes_7AL_60BCA711A, Traes_7AL_612345325, Traes_7AL_63D870B5F,
Traes_7AL_64AB34B7F, Traes_7AL_65EAA4F5F, Traes_7AL_65F481DB9, Traes_7AL_669D4AE47, Traes_7AL_66EE5D052, Traes_7AL_6901CC32B, Traes_7AL_6BEC325FA, Traes_7AL_6C94D6216, Traes_7AL_6ECFBD2E0, Traes_7AL_6ED296411, Traes_7AL_71F10575E, Traes_7AL_72041F879, Traes_7AL_74CC91D39, Traes_7AL_75A577D30, Traes_7AL_75D3EAE8C, Traes_7AL_76E6505301, Traes_7AL_787769413, Traes_7AL_7A73E11E5, Traes_7AL_7B2017846, Traes_7AL_7BA7CC8AF, Traes_7AL_7C2989119, Traes_7AL_7E9DBFDC9, Traes_7AL_8034612CB, Traes_7AL_8119958D4, Traes_7AL_81A545A54,
Traes_7AL_82AF58D4C, Traes_7AL_84B546CFC, Traes_7AL_84B546CFC1, Traes_7AL_8765F32C5, Traes_7AL_87BB8252F, Traes_7AL_8895EDF48, Traes_7AL_88E62840F, Traes_7AL_8931B66EC, Traes_7AL_8D2A37140, Traes_7AL_8E2CAC4E7, Traes_7AL_8F5339EAC, Traes_7AL_91C839A24, Traes_7AL_979B94E75, Traes_7AL_9846B6074, Traes_7AL_994EA104D, Traes_7AL_9A4A4F498, Traes_7AL_9E9F1E0E7, Traes_7AL_A1EA63AD2, Traes_7AL_A20B2D11D, Traes_7AL_A28445E0B, Traes_7AL_A3E22A171, Traes_7AL_A4251792E, Traes_7AL_A4A389D0A, Traes_7AL_A62B0137C, Traes_7AL_A647529F4,
Traes_7AL_A6D712A88, Traes_7AL_A75D5C56E, Traes_7AL_A7C5F0C23, Traes_7AL_A9B9E6216, Traes_7AL_A9F7F3170, Traes_7AL_A9FD754D6, Traes_7AL_AA81EE544, Traes_7AL_ACA11BE00, Traes_7AL_ACBD8E187, Traes_7AL_ADBB39E9C, Traes_7AL_ADE76CE5A, Traes_7AL_AF52DC646, Traes_7AL_B0F40B5F8, Traes_7AL_B1817743E, Traes_7AL_B28C390F5, Traes_7AL_B4081DB55, Traes_7AL_B4D368C3E, Traes_7AL_B5E182FD6, Traes_7AL_B6B0B7453, Traes_7AL_B6B3EFAC6, Traes_7AL_B6F334692, Traes_7AL_B72D3D89F, Traes_7AL_B7810831E, Traes_7AL_BC824A3C3, Traes_7AL_BEB29CE7C,
Traes_7AL_C0947EE39, Traes_7AL_C0C01CA86, Traes_7AL_C0DB55E98, Traes_7AL_C30BEC9CE, Traes_7AL_C46F81BA5, Traes_7AL_C5650E573, Traes_7AL_C59F5E3BD, Traes_7AL_C6ECA121F, Traes_7AL_C6F3B0B7C, Traes_7AL_C84D25819, Traes_7AL_CDA956087, Traes_7AL_CF1B77832, Traes_7AL_D1DB1B9EE, Traes_7AL_D4F3CA9A0, Traes_7AL_D6ABF4994, Traes_7AL_D76277F90, Traes_7AL_D7686F2CF, Traes_7AL_D92BCA15C, Traes_7AL_D9709F629, Traes_7AL_DA0239FF0, Traes_7AL_DA130E724, Traes_7AL_DD8BF58F7, Traes_7AL_DDA391595, Traes_7AL_DE79AE0D6, Traes_7AL_E14A72218,
Traes_7AL_E29F805BB, Traes_7AL_E375196AC, Traes_7AL_E6BB1BB71, Traes_7AL_E71884754, Traes_7AL_E71F7A1FC, Traes_7AL_E981255F4, Traes_7AL_EA1DE71E6, Traes_7AL_EA538BD77, Traes_7AL_EAE52A86A, Traes_7AL_EB107B4CE, Traes_7AL_EB6ADD89A, Traes_7AL_EB9BE608A, Traes_7AL_EC2DE4DFA, Traes_7AL_EFD897AFC, Traes_7AL_F0AD673E0, Traes_7AL_F23E0C3EC, Traes_7AL_F45599D0D, Traes_7AL_F507A9C43, Traes_7AL_F55F2FD79, Traes_7AL_F760EF375, Traes_7AL_F9A606201, Traes_7AL_FB3D3DE34, Traes_7AS_011FD2FF3, Traes_7AS_01FC30BE1, Traes_7AS_029618A70,
Traes_7AS_03624B320, Traes_7AS_037120867, Traes_7AS_048337453, Traes_7AS_0689E792C, Traes_7AS_0696B899B, Traes_7AS_06AF2175D, Traes_7AS_07916176C, Traes_7AS_083B62ECE, Traes_7AS_0B0DC9CE5, Traes_7AS_0BE651186, Traes_7AS_0C5AE05BA, Traes_7AS_0C70395CB, Traes_7AS_0DCB4D03F, Traes_7AS_0EE46551C, Traes_7AS_0F019FB93, Traes_7AS_0F0291904, Traes_7AS_0F87AEFB8, Traes_7AS_0FF4F6BCF, Traes_7AS_1135BEC74, Traes_7AS_13803E495, Traes_7AS_1380D4B05, Traes_7AS_13B014806, Traes_7AS_17039715B, Traes_7AS_1885A6755, Traes_7AS_194E08043,
Traes_7AS_19B961515, Traes_7AS_19CCA7976, Traes_7AS_1B650A058, Traes_7AS_1C3E590B9, Traes_7AS_1C89ABBED, Traes_7AS_1D2C0AF97, Traes_7AS_20F383D33, Traes_7AS_253CD9243, Traes_7AS_27C201575, Traes_7AS_28F6458D3, Traes_7AS_2D1970A51, Traes_7AS_2DF14471C, Traes_7AS_2E71FF758, Traes_7AS_2F023334C, Traes_7AS_2FC05C50E, Traes_7AS_300D88FD5, Traes_7AS_30F35F888, Traes_7AS_3252B0497, Traes_7AS_33B69C96D, Traes_7AS_34BC9D84C, Traes_7AS_34C289BBE, Traes_7AS_34E62B4D9, Traes_7AS_36E85FA63, Traes_7AS_375771130, Traes_7AS_3A59419F1,
Traes_7AS_3AF0AF0DB, Traes_7AS_3B66B513A, Traes_7AS_3C7AFBB17, Traes_7AS_3EA2B7307, Traes_7AS_3F1AB4611, Traes_7AS_408C3E0F7, Traes_7AS_40984D058, Traes_7AS_42927FF78, Traes_7AS_449B43804, Traes_7AS_44B1D65E6, Traes_7AS_44EF05D68, Traes_7AS_451074912, Traes_7AS_460CD64C3, Traes_7AS_46FE8D63E, Traes_7AS_48E294724, Traes_7AS_48FCDA28E, Traes_7AS_4A935D824, Traes_7AS_4AA2A3F61, Traes_7AS_4BB18C367, Traes_7AS_4BC83C6EC, Traes_7AS_4C1B8D584, Traes_7AS_4C254E892, Traes_7AS_4E166C26F, Traes_7AS_4E166C26F1, Traes_7AS_4E245584B,
Traes_7AS_4E5B33026, Traes_7AS_4E875D8B8, Traes_7AS_51BD3074B, Traes_7AS_521489CF2, Traes_7AS_53D56950A, Traes_7AS_57DF73E28, Traes_7AS_584C9BC12, Traes_7AS_58A3F9BE8, Traes_7AS_59F39D24C, Traes_7AS_5A696D90A, Traes_7AS_5D02AD4FE, Traes_7AS_5F31DACE1, Traes_7AS_61114500F, Traes_7AS_61CBE720C, Traes_7AS_6398221B7, Traes_7AS_63EDF80FB, Traes_7AS_64AE147D1, Traes_7AS_64C50CBD5, Traes_7AS_67229C35C, Traes_7AS_67A4BA135, Traes_7AS_6A3252157, Traes_7AS_6BF0071BA, Traes_7AS_6C09E619F, Traes_7AS_6D8C073CD, Traes_7AS_6E4C4FD49,
Traes_7AS_6E9879135, Traes_7AS_6EB9366BA, Traes_7AS_6FD40BD6F, Traes_7AS_6FD40BD6F1, Traes_7AS_6FD40BD6F2, Traes_7AS_714D2116D, Traes_7AS_71541512F, Traes_7AS_7164B14C3, Traes_7AS_7317CD058, Traes_7AS_732FDB7F5, Traes_7AS_735085EFB, Traes_7AS_74AE4AC80, Traes_7AS_74B19D5B6, Traes_7AS_757104857, Traes_7AS_75BFE1ED91, Traes_7AS_778F86CFE, Traes_7AS_781B697B2, Traes_7AS_78E520FAB, Traes_7AS_7A7C1D8B7, Traes_7AS_7BA04A04F, Traes_7AS_7BF04E4E6, Traes_7AS_7C554CE91, Traes_7AS_7DC2551CA, Traes_7AS_7E39DDA85, Traes_7AS_7F024E361
